Menaquinone biosynthesis in Romboutsia weinsteinii

Class: Quinol/quinone metabolism. Proteins placed by automatic annotation (unreviewed entries).

Other members. Genes: CHL78_018285 (A0A371IY74)
